Methylglyoxal degradation in Aspergillus ruber CBS 135680

Class: Secondary metabolite metabolism. Proteins placed by automatic annotation (unreviewed entries).

Sub-pathway: (R)-lactate from methylglyoxal
Step 1 of 2: lactoylglutathione lyase (EC 4.4.1.5). Genes: EURHEDRAFT_412425 (A0A017SEC7)
  (R)-S-lactoylglutathione = methylglyoxal + glutathione [RHEA:19069]
Step 2 of 2: hydroxyacylglutathione hydrolase (EC 3.1.2.6). Genes: EURHEDRAFT_463938 (A0A017S4K9)
  an S-(2-hydroxyacyl)glutathione + H2O = a 2-hydroxy carboxylate + glutathione + H(+) [RHEA:21864]
